A KEGG organism pathway
Organism: Clostridium baratii (Prokaryotes > Bacteria > Clostridia > Clostridium)
Derived from the reference map by orthology, which does not show that the pathway is active here.

[Interactions and regulation (reference wiring, genes placed by orthology)]
dltD binds dltB.
dltC binds D-Alanine.

[Genes]
U729_504: putative peptidoglycan binding domain protein [K01448; EC 3.5.1.28]
U729_1384: N-acetylmuramoyl-L-alanine amidase family protein [K01448; EC 3.5.1.28]
U729_2449: N-acetylmuramoyl-L-alanine amidase family protein [K01448; EC 3.5.1.28]
U729_3066: putative peptidoglycan binding domain protein [K01448; EC 3.5.1.28]
U729_1261: PDZ domain protein [K04771; EC 3.4.21.107]
U729_1575: PDZ domain protein [K04771; EC 3.4.21.107]
dltA (U729_575): D-alanine--poly(phosphoribitol) ligase subunit 1 [K03367; EC 6.1.1.13]
dltB (U729_574): D-alanyl-lipoteichoic acid biosynthesis protein DltB [K03739]
dltC (U729_573): D-alanine--poly(phosphoribitol) ligase, subunit 2 [K14188; EC 6.1.1.13]
dltD (U729_577): D-alanyl-lipoteichoic acid biosynthesis protein DltD [K03740]

Name of this pathway: Cationic antimicrobial peptide (CAMP) resistance - Clostridium baratii
KEGG pathway cbv01503
Class: Human Diseases > Drug resistance: antimicrobial

Cationic antimicrobial peptides (CAMPs) play an important role in host defense against microbial infection and are key components of the innate immune response. These are found among all classes of life ranging from prokaryotes to humans. In addition to the natural peptides, thousands of synthetic variants have been produced. CAMPs weaken the integrity of the bacterial inner and outer membranes and subsequently kill bacterial cells. On the other hand, bacteria have developed a number of mechanisms against CAMPs. These resistance mechanisms include decreased affinity to CAMPs by substitution of anionic cell surface constituents with cationic molecules; biosynthesis and crosslinking of cell envelope components; external trapping mechanisms that bind or neutralize the CAMPs by direct secretion of proteins, or the release of CAMPs binding molecules from the host cell surface; membrane efflux pumps; and production of peptidases.
